# Quorum sensing - Hyphomonas neptunium
KEGG pathway hne02024
Organism: Hyphomonas neptunium (Prokaryotes > Bacteria > Alphaproteobacteria > Hyphomonas)
Genes are placed on KEGG's reference pathway by orthology. The organism may not use every step.
Class: Cellular Processes > Cellular community - prokaryotes

## Interactions and regulation (reference wiring, genes placed by orthology)
* HNE_1469 [crp] induces expression of HNE_0655 [zur].

## Genes
* hfq (HNE_2006): RNA chaperone Hfq [K03666]
* trpE (HNE_1790): anthranilate synthase component I [K01657; EC 4.1.3.27]
* trpG (HNE_1789): anthranilate synthase component II [K01658; EC 4.1.3.27]
* HNE_0709: 3-deoxy-7-phosphoheptulonate synthase [K01626; EC 2.5.1.54]
* HNE_1721: type IV secretion system protein TrbG family protein [K20532]
* HNE_1720: type IV secretion system protein TrbI family protein [K20533]
* HNE_3377: metallo-beta-lactamase family lipoprotein [K13075; EC 3.1.1.81]
* HNE_1469: cyclic nucleotide-binding protein [K10914]
* HNE_0655: transcriptional regulator, Fur family [K09823]
* HNE_2058: riboflavin biosynthesis protein RibD C-terminal domain protein [K11752; EC 3.5.4.26, 1.1.1.193]
* HNE_1648: RND efflux system, outer membrane lipoprotein, NodT family [K18139]
* HNE_3059: RND efflux system, outer membrane lipoprotein, NodT family [K18139]
* oppA (HNE_2874): oligopeptide ABC transporter, periplasmic oligopeptide-binding protein [K15580]
* oppB (HNE_2879): oligopeptide ABC transporter, permease protein [K15581]
* oppC (HNE_2880): oligopeptide ABC transporter, permease protein [K15582]
* HNE_0172: peptide ABC transporter, ATP-binding protein [K10823, K15583]
* HNE_0414: inner membrane protein, 60 kDa [K03217]
* HNE_3412: subtilase family protein [K14645; EC 3.4.21.-]
* secD2 (HNE_2378): protein-export membrane protein SecD [K12257]
* secE (HNE_2001): preprotein translocase, SecE subunit [K03073]
* secG (HNE_1793): preprotein translocase, SecG subunit [K03075]
* secY (HNE_2831): preprotein translocase, SecY subunit [K03076]
* yajC (HNE_1927): preprotein translocase, YajC subunit [K03210]
* secA (HNE_3176): preprotein translocase, SecA subunit [K03070; EC 7.4.2.8]
* ftsY (HNE_3526): signal recognition particle-docking protein FtsY [K03110]
* secB (HNE_0006): protein-export protein SecB [K03071]
* ffh (HNE_0036): signal recognition particle protein [K03106; EC 3.6.5.4]
